One subsystem of KBase model GCF_000152245.2, a genome-scale metabolic model of Eubacterium callanderi: 9 reactions and 8 genes.
The model file names no subsystems; reactions are grouped by the subsystem or pathway that their identifiers have in BiGG, VMH, KEGG or MetaCyc, so a group may be only a fragment of its pathway.

reaction | equation | compartment | EC | gene rule | PMID
acetyl-CoA:3-methyl-2-oxobutanoate C-acetyltransferase (thioester-hydrolysing, carboxymethyl-forming) | H2O + Acetyl-CoA + 3-Methyl-2-oxobutanoate -> CoA + H+ + 2-Isopropylmalate | cytosol | 2.3.3.13, 4.1.3.12 | ELI_RS17805 | -
2-Isopropylmalate hydro-lyase | 2-Isopropylmalate <-> H2O + 2-Isopropylmaleate | cytosol | 4.2.1.33 | leuD [ELI_RS11995] or leuC [ELI_RS12000] or (leuC [ELI_RS12000] and leuD [ELI_RS11995]) | -
3-Isopropylmalate hydro-lyase | 3-Isopropylmalate <-> H2O + 2-Isopropylmaleate | cytosol | 4.2.1.33 | leuD [ELI_RS11995] or leuC [ELI_RS12000] or (leuC [ELI_RS12000] and leuD [ELI_RS11995]) | -
(S)-2-Aceto-2-hydroxybutanoate:NADP+ oxidoreductase (isomerizing) | 2-Aceto-2-hydroxybutanoate <-> (R)-3-Hydroxy-3-methyl-2-oxopentanoate | cytosol | 1.1.1.86, 5.4.99.3 | ilvC [ELI_RS12010] | -
(R)-2,3-Dihydroxy-3-methylpentanoate:NADP+ oxidoreductase (isomerizing) | NADP + 2,3-Dihydroxy-3-methylvalerate <-> NADPH + H+ + (R)-3-Hydroxy-3-methyl-2-oxopentanoate | cytosol | 1.1.1.86 | ilvC [ELI_RS12010] | -
3-Isopropylmalate:NAD+ oxidoreductase | NAD + 3-Isopropylmalate <-> NADH + H+ + 2-isopropyl-3-oxosuccinate | cytosol | 1.1.1.85 | ELI_RS06685 and leuB [ELI_RS11990] | -
L-Isoleucine:NAD+ oxidoreductase(deaminating) | H2O + NAD + L-Isoleucine <-> NADH + NH3 + H+ + 3MOP | cytosol | 1.4.1.9 | ELI_RS15480 | -
(R)-2,3-Dihydroxy-3-methylpentanoate hydro-lyase | 2,3-Dihydroxy-3-methylvalerate -> H2O + 3MOP | cytosol | 4.2.1.9 | ilvD [ELI_RS11985] | -
(R)-2,3-Dihydroxy-3-methylbutanoate:NADP+ oxidoreductase (isomerizing) | NADP + 2,3-Dihydroxy-isovalerate <-> NADPH + H+ + 2-Oxo-3-hydroxyisovalerate | cytosol | 1.1.1.86 | ilvC [ELI_RS12010] | -

Subsystem: Valine, leucine and isoleucine biosynthesis